S-adenosylmethioninamine biosynthesis in Aspergillus alliaceus

Class: Amine and polyamine biosynthesis. Proteins placed by automatic annotation (unreviewed entries).

Other members. Genes: SPE2 (ETB97_004083, A0A5N7CET7)
